Organism: Nocardia transvalensis. Proteins placed by automatic annotation (unreviewed entries).

Other members. Genes: BJY24_002556 (A0A7W9PCP2)

Pathway: methylamine degradation (one-carbon metabolism) in Nocardia transvalensis.
